Organism: Streptococcus chosunensis. Proteins placed by automatic annotation (unreviewed entries).

Sub-pathway: L-tryptophan from chorismate
Step 1 of 5: anthranilate synthase (EC 4.1.3.27). Genes: trpE (D7D54_00240, A0A3B0BIR1)
  chorismate + L-glutamine = anthranilate + pyruvate + L-glutamate + H(+) [RHEA:21732]
Step 2 of 5: anthranilate phosphoribosyltransferase (EC 2.4.2.18). Genes: trpD (D7D54_00250, A0A3B0BN74)
  N-(5-phospho-beta-D-ribosyl)anthranilate + diphosphate = 5-phospho-alpha-D-ribose 1-diphosphate + anthranilate [RHEA:11768]
Step 3 of 5: phosphoribosylanthranilate isomerase (EC 5.3.1.24). Genes: trpF (D7D54_00260, A0A3B0BM10)
  N-(5-phospho-beta-D-ribosyl)anthranilate = 1-(2-carboxyphenylamino)-1-deoxy-D-ribulose 5-phosphate [RHEA:21540]
Step 4 of 5: indole-3-glycerol-phosphate synthase (EC 4.1.1.48). Genes: trpC (D7D54_00255, A0A3B0BLZ1)
  1-(2-carboxyphenylamino)-1-deoxy-D-ribulose 5-phosphate + H(+) = (1S,2R)-1-C-(indol-3-yl)glycerol 3-phosphate + CO2 + H2O [RHEA:23476]
Step 5 of 5: tryptophan synthase (EC 4.2.1.20). Genes: trpB (D7D54_00265, A0A3B0BKP7), trpA (D7D54_00270, A0A3B0BLI3), trpB (D7D54_00235, A0A3B0BLT5)
  (1S,2R)-1-C-(indol-3-yl)glycerol 3-phosphate + L-serine = D-glyceraldehyde 3-phosphate + L-tryptophan + H2O [RHEA:10532]

Pathway: L-tryptophan biosynthesis (amino-acid biosynthesis) in Streptococcus chosunensis.
